Reactions with no subsystem in Kaistia granuli DSM 23481 Ko04
Subsystem of EMBL GEMs Kaistia granuli DSM 23481 Ko04, a genome-scale metabolic model of Kaistia granuli DSM 23481 Ko04. It holds 11 reactions and 11 genes.

1. Alcohol dehydrogenase (ethanol, NADP) (ALCD2yi), EC 1.1.1.71
   Acetaldehyde + H+ + NADPH → Ethanol + NADP+  (cytosol)
   Genes: WP_026304293.1

2. Alcohol dehydrogenase (propanol) (ALCD3), EC 1.1.1.202
   NAD+ + 1-Propanol ⇌ H+ + NADH + Propanal  (cytosol)
   Genes: WP_018184511.1

3. Arsenate reductase (thioredoxin) (ASR2), EC 1.20.4.4
   Arsenate + Reduced thioredoxin → Arsenite + H2O + Oxidized thioredoxin  (cytosol)

4. Glutaredoxin reductase (GRXR), EC 1.8.4.2
   Glutaredoxin (oxidized) + 2 Reduced glutathione → Glutaredoxin (reduced) + Oxidized glutathione  (cytosol)
   Genes: WP_018183446.1 or WP_018185107.1

5. 3 hydroxyacyl CoA dehydrogenase  acetoacetyl CoA (HACD1_2)
   Acetoacetyl-CoA + H+ + NADH ⇌ NAD+ + S 3 Hydroxybutyryl CoA  (cytosol)
   Genes: WP_018183337.1

6. 3 hydroxyacyl CoA dehydratase  3 hydroxybutanoyl CoA (ECOAH1_2)
   S 3 Hydroxybutyryl CoA ⇌ Crotonoyl-CoA + H2O  (cytosol)
   Genes: WP_018183171.1 or WP_018184868.1

7. IMP cyclohydrolase (ICH), EC 3.5.4.10
   5-Formamido-1-(5-phospho-D-ribosyl)imidazole-4-carboxamide → H2O + IMP  (cytosol)
   Genes: WP_018183034.1

8. NADH oxidase (NOX), EC 1.6.3.3
   H+ + NADH + O2 → Hydrogen peroxide + NAD+  (cytosol)
   Genes: WP_018183166.1 and WP_018183167.1

9. Phosphoglycerate kinase (PGK_1)
   3-Phospho-D-glyceroyl phosphate + ADP ⇌ 3-Phospho-D-glycerate + ATP  (cytosol)
   Genes: WP_018181314.1

10. Sulfite reductase (ferredoxin dependent) (SULR3_1)
   8 H+ + Sulfite + 3 Ferredoxin (reduced form 4:2) → 3 H2O + Hydrogen sulfide + 3 Ferredoxin (oxidized form 4:2)  (cytosol)

11. Biomass reaction (Growth)
   0.000215957 10-Formyltetrahydrofolate + 0.497466 L-Alanine + 0.000215957 S-Adenosyl-L-methionine + 0.286451 L-Arginine + 0.233442 L-Asparagine + 0.233442 L-Aspartate + 52.4155 ATP + 0.00504062 Calcium + 0.00504062 Chloride + 0.000557809 CoA + 9.68419e-05 Co2+ + 0.129292 CTP + 0.000686609 Cu2+ + 0.0886878 L-Cysteine + 0.0253397 DATP + 0.0261638 DCTP + 0.0261638 DGTP + 0.0253397 DTTP + 0.000215957 FAD + 0.00650293 Fe2+ + 0.00756142 Fe3+ + 0.254849 L-Glutamine + 0.254849 L-Glutamate + 0.59329 Glycine + 0.208303 GTP + 47.0666 H2O + 0.0917461 L-Histidine + 0.281354 L-Isoleucine + 0.189029 Potassium + 0.436303 L-Leucine + 0.332324 L-Lysine + 0.148832 L-Methionine + 0.00840103 Magnesium + 0.000215957 5,10-Methylenetetrahydrofolate + 0.000669178 Mn2+ + 9.68419e-05 Menaquinol 8 + 0.00177318 NAD+ + 0.000432883 NADP+ + 0.179414 L-Phenylalanine + 0.214074 L-Proline + 0.000215957 Pyridoxal 5'-phosphate + 0.000215957 Riboflavin + 0.208977 L-Serine + 0.004201 Sulfate + 0.000215957 5,6,7,8-Tetrahydrofolate + 0.000215957 Thiamine diphosphate + 0.245675 L-Threonine + 0.0550478 L-Tryptophan + 0.133541 L-Tyrosine + 0.0968419 Undecaprenyl-diphospho-N-acetylmuramoyl-(N-acetylglucosamine)-L-ala-D-glu-meso-2,6-diaminopimeloyl-D-ala-D-ala + 0.139553 UTP + 0.409798 L-Valine + 0.000330231 Zinc → 52.2462 ADP + 52.2462 H+ + 52.242 Phosphate + 0.749462 Diphosphate  (cytosol)

Genes: WP_026304293.1, WP_018184511.1, WP_018183171.1, WP_018184868.1, WP_018183446.1, WP_018185107.1, WP_018183337.1, WP_018183034.1, WP_018183166.1, WP_018183167.1, WP_018181314.1